MapMan bin: Enzyme classification > EC_4 lyases > EC_4.4 carbon-sulfur lyase
Species: Fragaria vesca
Database: MapMan bin assignment (PLAZA 5.0)
Identifier: 50.4.4
Parent bin: Enzyme classification > EC_4 lyases

Genes assigned to this bin (2):
- FvH4_5g00980
- FvH4_7g28260
